DNA damage response > nucleotide excision repair (NER) > multi-functional TFIIh complex > core module > subunit SSL1
Tripterygium wilfordii, MapMan bin assignment (PLAZA 5.0)

Identifier: 14.6.3.2.2
Parent bin: DNA damage response > nucleotide excision repair (NER) > multi-functional TFIIh complex > core module

Genes assigned to this bin (1):
- TWI39G0794
